One subsystem of EMBL GEMs Pseudothermotoga thermarum DSM 5069, a genome-scale metabolic model of Pseudothermotoga thermarum DSM 5069: 6 reactions.
The model file names no subsystems; reactions are grouped by the subsystem or pathway that their identifiers have in BiGG, VMH, KEGG or MetaCyc, so a group may be only a fragment of its pathway.

1. Fatty acid oxidation (tetradecanoate)
   ATP + 7 CoA + 6 FAD + 6 H2O + 6 NAD+ + Tetradecanoate (n-C14:0) -> 7 Acetyl-CoA + AMP + 6 FADH2 + 6 H+ + 6 NADH + Diphosphate  (cytosol)

2. FAO10
   ATP + 9 CoA + 7 FAD + 8 H2O + 8 NAD+ + Octadecenoate (n-C18:1) -> 9 Acetyl-CoA + AMP + 7 FADH2 + 8 H+ + 8 NADH + Diphosphate  (cytosol)

3. FAO11
   ATP + 8 CoA + 6 FAD + 7 H2O + Hexadecenoate (n-C16:1) + 7 NAD+ -> 8 Acetyl-CoA + AMP + 6 FADH2 + 7 H+ + 7 NADH + Diphosphate  (cytosol)

4. Fatty acid oxidation (n-C16:0)
   ATP + 8 CoA + 7 FAD + 7 H2O + Hexadecanoate (n-C16:0) + 7 NAD+ -> 8 Acetyl-CoA + AMP + 7 FADH2 + 7 H+ + 7 NADH + Diphosphate  (cytosol)

5. Fatty acid oxidation (octadecanoate)
   ATP + 9 CoA + 8 FAD + 8 H2O + 8 NAD+ + Octadecanoate (n-C18:0) -> 9 Acetyl-CoA + AMP + 8 FADH2 + 8 H+ + 8 NADH + Diphosphate  (cytosol)

6. PLCD
   H2O + Phosphatidyl 1D myo inositol -> 1,2-Diacyl-sn-glycerol (dihexadecanoyl, n-C16:0) + H+ + 1D-myo-Inositol 1-phosphate  (cytosol)

Subsystem: Fatty Acid Metabolism